Organism: Amphilophus citrinellus. Proteins placed by automatic annotation (unreviewed entries).

Sub-pathway: GMP from XMP (L-Gln route)
Step 1 of 1: GMP synthase (glutamine-hydrolyzing) (EC 6.3.5.2). Genes: ENSACIG00000012452.1 (A0A3Q0S025)
  XMP + L-glutamine + ATP + H2O = GMP + L-glutamate + AMP + diphosphate + 2 H(+) [RHEA:11680]

Pathway: GMP biosynthesis (purine metabolism) in Amphilophus citrinellus.
